# Potri.016G053200 targets

Organism: Populus trichocarpa
Source: PlantRegMap
Method: promoter motif matches that lie in conserved elements or pass the FunTFBS conservation filter

Targets with a functional binding site (FunTFBS) (316):
Potri.001G007300, Potri.001G019800, Potri.001G025600, Potri.001G026600, Potri.001G037600, Potri.001G045900, Potri.001G048300, Potri.001G083400, Potri.001G092000, Potri.001G107700, Potri.001G125800, Potri.001G133800, Potri.001G152600, Potri.001G186500, Potri.001G203700, Potri.001G205400, Potri.001G210200, Potri.001G212100, Potri.001G266500, Potri.001G274700, Potri.001G278500, Potri.001G287400, Potri.001G290900, Potri.001G304000, Potri.001G312900,
Potri.001G316700, Potri.001G325400, Potri.001G358200, Potri.001G382800, Potri.001G406000, Potri.001G406500, Potri.001G410600, Potri.001G468200, Potri.001G468400, Potri.002G010800, Potri.002G013700, Potri.002G014400, Potri.002G018600, Potri.002G023000, Potri.002G028300, Potri.002G030700, Potri.002G041000, Potri.002G060600, Potri.002G071400, Potri.002G110800, Potri.002G112100, Potri.002G125800, Potri.002G145300, Potri.002G182300, Potri.002G194400,
Potri.002G195500, Potri.002G224400, Potri.003G008800, Potri.003G027300, Potri.003G042100, Potri.003G090500, Potri.003G099400, Potri.003G110100, Potri.003G145700, Potri.003G155800, Potri.003G157600, Potri.003G169600, Potri.003G191000, Potri.003G195300, Potri.004G005400, Potri.004G031900, Potri.004G036500, Potri.004G046400, Potri.004G047600, Potri.004G123900, Potri.004G132200, Potri.004G147800, Potri.004G217900, Potri.004G222100, Potri.004G227800,
Potri.004G235900, Potri.005G007200, Potri.005G012400, Potri.005G039300, Potri.005G046600, Potri.005G058000, Potri.005G059900, Potri.005G060700, Potri.005G062500, Potri.005G084200, Potri.005G113300, Potri.005G116200, Potri.005G121700, Potri.005G125400, Potri.005G128900, Potri.005G132400, Potri.005G133000, Potri.005G133400, Potri.005G135900, Potri.005G137000, Potri.005G138100, Potri.005G160900, Potri.005G165500, Potri.005G194200, Potri.005G221900,
Potri.005G222000, Potri.005G222100, Potri.005G227700, Potri.005G235200, Potri.006G000500, Potri.006G000800, Potri.006G005100, Potri.006G022100, Potri.006G031800, Potri.006G041200, Potri.006G041700, Potri.006G044800, Potri.006G055100, Potri.006G068700, Potri.006G100800, Potri.006G112500, Potri.006G115300, Potri.006G115700, Potri.006G117700, Potri.006G126100, Potri.006G128300, Potri.006G130400, Potri.006G164400, Potri.006G179100, Potri.006G181900,
Potri.006G192300, Potri.006G205600, Potri.006G213800, Potri.006G215400, Potri.006G218700, Potri.006G234400, Potri.006G242600, Potri.006G247800, Potri.006G256400, Potri.006G272100, Potri.006G278500, Potri.006G279700, Potri.006G281000, Potri.007G020900, Potri.007G035200, Potri.007G037500, Potri.007G046000, Potri.007G048100, Potri.007G065700, Potri.007G081300, Potri.007G105800, Potri.007G110200, Potri.007G117400, Potri.007G124600, Potri.007G126500,
Potri.007G133400, Potri.007G137200, Potri.007G145300, Potri.007G147000, Potri.008G007600, Potri.008G014900, Potri.008G037600, Potri.008G038700, Potri.008G056000, Potri.008G069100, Potri.008G071100, Potri.008G094900, Potri.008G095000, Potri.008G096700, Potri.008G137700, Potri.008G159500, Potri.008G199200, Potri.008G210000, Potri.008G210300, Potri.008G214900, Potri.008G217900, Potri.009G011800, Potri.009G031000, Potri.009G053200, Potri.009G062500,
Potri.009G069200, Potri.009G074500, Potri.009G093000, Potri.009G120100, Potri.009G131900, Potri.009G140400, Potri.009G144800, Potri.010G034800, Potri.010G051900, Potri.010G054700, Potri.010G064800, Potri.010G065400, Potri.010G135700, Potri.010G136100, Potri.010G167700, Potri.010G180200, Potri.010G197700, Potri.010G202900, Potri.010G205600, Potri.010G214900, Potri.010G218900, Potri.010G232700, Potri.010G255300, Potri.011G041100, Potri.011G046100,
Potri.011G069500, Potri.011G071400, Potri.011G079800, Potri.011G084400, Potri.011G126700, Potri.011G142300, Potri.011G163400, Potri.011G165200, Potri.011G166400, Potri.012G015400, Potri.012G038500, Potri.012G044100, Potri.012G044600, Potri.012G059400, Potri.012G065100, Potri.012G071900, Potri.012G084300, Potri.012G088000, Potri.012G113600, Potri.012G115900, Potri.013G004100, Potri.013G015600, Potri.013G016100, Potri.013G017400, Potri.013G031800,
Potri.013G031900, Potri.013G059200, Potri.013G067000, Potri.013G073000, Potri.013G098700, Potri.013G099100, Potri.013G099900, Potri.013G131000, Potri.013G158500, Potri.014G018800, Potri.014G028900, Potri.014G034600, Potri.014G039800, Potri.014G056000, Potri.014G056200, Potri.014G066900, Potri.014G070100, Potri.014G086500, Potri.014G091200, Potri.014G098400, Potri.014G104800, Potri.014G109500, Potri.014G110400, Potri.014G120600, Potri.014G123400,
Potri.014G124800, Potri.014G134800, Potri.014G146100, Potri.014G149900, Potri.014G182200, Potri.014G184400, Potri.014G184600, Potri.014G185500, Potri.014G192300, Potri.015G021200, Potri.015G042100, Potri.015G061800, Potri.015G069900, Potri.015G111800, Potri.015G129300, Potri.015G141800, Potri.015G145000, Potri.016G006400, Potri.016G029100, Potri.016G038100, Potri.016G042600, Potri.016G058300, Potri.016G062900, Potri.016G094400, Potri.016G099700,
Potri.016G103300, Potri.016G117200, Potri.016G117400, Potri.016G124000, Potri.016G127100, Potri.016G141500, Potri.017G012700, Potri.017G033200, Potri.017G058300, Potri.017G097400, Potri.017G126100, Potri.018G002800, Potri.018G021700, Potri.018G025600, Potri.018G066400, Potri.018G068400, Potri.018G071800, Potri.018G073700, Potri.018G084000, Potri.018G101200, Potri.018G102800, Potri.018G116500, Potri.018G120500, Potri.019G013000, Potri.019G055500,
Potri.019G056300, Potri.019G062900, Potri.019G089400, Potri.019G105200, Potri.019G108800, Potri.019G123600, Potri.019G129800, Potri.T031900, Potri.T064100, Potri.T064700, Potri.T135400, Potri.T135900, Potri.T147300, Potri.T153400, Potri.T171000, Potri.T174700

Targets with a motif in a conserved element (490):
Potri.010G246500, Potri.009G158100, Potri.001G131100, Potri.006G122400, Potri.001G252600, Potri.001G083900, Potri.001G258300, Potri.005G093900, Potri.001G106100, Potri.007G093800, Potri.003G046700, Potri.010G011800, Potri.017G087300, Potri.001G326300, Potri.015G026400, Potri.002G084700, Potri.014G072700, Potri.001G001300, Potri.018G060800, Potri.001G188500, Potri.013G039400, Potri.010G088300, Potri.009G165500, Potri.018G054400, Potri.014G124200,
Potri.005G208900, Potri.017G115700, Potri.018G085400, Potri.008G110100, Potri.019G080400, Potri.004G062900, Potri.010G006300, Potri.012G057100, Potri.019G035800, Potri.010G056500, Potri.017G001100, Potri.001G096200, Potri.013G032000, Potri.018G044200, Potri.004G156000, Potri.004G091400, Potri.007G122500, Potri.012G072000, Potri.002G231800, Potri.008G071300, Potri.017G117300, Potri.005G165200, Potri.019G025700, Potri.017G036300, Potri.014G084600,
Potri.001G203800, Potri.008G089500, Potri.005G160200, Potri.013G059300, Potri.005G000700, Potri.010G203300, Potri.017G113300, Potri.008G116000, Potri.007G051800, Potri.018G027000, Potri.013G013600, Potri.T058300, Potri.006G096600, Potri.010G125000, Potri.002G164900, Potri.013G107300, Potri.T159800, Potri.006G231300, Potri.019G042300, Potri.001G007800, Potri.002G123500, Potri.011G074900, Potri.003G115900, Potri.012G092900, Potri.019G046400,
Potri.005G001000, Potri.005G160500, Potri.015G059800, Potri.003G022000, Potri.003G085900, Potri.002G020200, Potri.014G048000, Potri.014G006600, Potri.003G116900, Potri.011G164800, Potri.006G130000, Potri.012G116600, Potri.001G208700, Potri.010G046300, Potri.008G172400, Potri.001G256300, Potri.001G263600, Potri.006G271400, Potri.008G134800, Potri.006G139800, Potri.013G140000, Potri.018G048700, Potri.010G096000, Potri.010G230700, Potri.012G007400,
Potri.019G097400, Potri.011G069600, Potri.001G348200, Potri.016G123800, Potri.005G249900, Potri.019G086900, Potri.012G084400, Potri.013G072200, Potri.002G217800, Potri.007G101900, Potri.T044400, Potri.005G145500, Potri.015G004000, Potri.001G056600, Potri.017G133300, Potri.002G244300, Potri.001G109200, Potri.004G171800, Potri.006G249000, Potri.007G045400, Potri.003G144000, Potri.018G101500, Potri.003G049000, Potri.001G021400, Potri.016G136800,
Potri.008G224300, Potri.009G131200, Potri.018G024300, Potri.019G133200, Potri.001G351300, Potri.017G059100, Potri.003G090700, Potri.017G014600, Potri.006G267900, Potri.002G128100, Potri.T139700, Potri.002G198100, Potri.012G097300, Potri.005G003400, Potri.001G456800, Potri.009G097200, Potri.014G146600, Potri.006G258800, Potri.008G040200, Potri.010G187800, Potri.001G407100, Potri.018G044900, Potri.011G011100, Potri.006G114400, Potri.008G179500,
Potri.018G021200, Potri.005G039500, Potri.010G187100, Potri.005G223200, Potri.008G010700, Potri.T107800, Potri.019G006500, Potri.011G086800, Potri.001G058500, Potri.017G037500, Potri.001G314100, Potri.002G100500, Potri.018G111400, Potri.009G005900, Potri.003G091900, Potri.011G143800, Potri.001G138800, Potri.006G229300, Potri.006G132500, Potri.002G029100, Potri.005G135000, Potri.001G351900, Potri.014G118300, Potri.016G095100, Potri.018G053700,
Potri.018G081300, Potri.015G132200, Potri.019G113600, Potri.006G052500, Potri.004G232800, Potri.013G115500, Potri.006G129800, Potri.003G194900, Potri.019G051900, Potri.T066800, Potri.012G074400, Potri.008G014800, Potri.001G261900, Potri.008G108200, Potri.012G009000, Potri.004G193700, Potri.001G022700, Potri.001G115800, Potri.018G051800, Potri.002G068600, Potri.011G078200, Potri.008G047900, Potri.019G114200, Potri.015G134100, Potri.002G063000,
Potri.015G094000, Potri.006G110500, Potri.003G156500, Potri.009G099300, Potri.002G167100, Potri.001G023100, Potri.006G090000, Potri.017G078600, Potri.005G067100, Potri.006G118300, Potri.019G059800, Potri.018G139600, Potri.002G147200, Potri.004G108200, Potri.012G043700, Potri.019G122300, Potri.014G122700, Potri.019G010100, Potri.010G122600, Potri.014G036400, Potri.015G071600, Potri.011G142900, Potri.001G203500, Potri.018G085300, Potri.007G000600,
Potri.T111800, Potri.019G058900, Potri.010G127700, Potri.018G032300, Potri.008G046700, Potri.001G409100, Potri.001G276200, Potri.008G141000, Potri.010G189400, Potri.014G066200, Potri.004G041400, Potri.019G114000, Potri.006G029100, Potri.005G110300, Potri.006G197300, Potri.001G367900, Potri.001G136100, Potri.008G122700, Potri.004G049400, Potri.011G167700, Potri.016G111400, Potri.001G142300, Potri.001G281600, Potri.006G102700, Potri.T165700,
Potri.003G033100, Potri.002G129400, Potri.001G060600, Potri.008G204300, Potri.006G231400, Potri.005G013000, Potri.006G196600, Potri.009G116200, Potri.001G052500, Potri.003G048900, Potri.013G023100, Potri.009G099600, Potri.006G118200, Potri.002G207200, Potri.001G263500, Potri.007G070000, Potri.012G007600, Potri.003G053900, Potri.014G193400, Potri.001G202700, Potri.002G149000, Potri.009G140300, Potri.011G032400, Potri.018G028700, Potri.006G249100,
Potri.015G095700, Potri.004G051000, Potri.012G125300, Potri.012G031600, Potri.007G068700, Potri.012G130400, Potri.003G175700, Potri.006G050700, Potri.019G033300, Potri.002G258600, Potri.001G258900, Potri.011G067400, Potri.018G139300, Potri.010G204800, Potri.005G058200, Potri.013G113100, Potri.010G072900, Potri.017G074200, Potri.009G076900, Potri.006G238200, Potri.018G085900, Potri.001G063100, Potri.001G055200, Potri.012G101200, Potri.012G115200,
Potri.007G109700, Potri.013G107400, Potri.019G104300, Potri.015G018900, Potri.004G145800, Potri.001G032700, Potri.013G005700, Potri.006G167600, Potri.019G083600, Potri.010G211700, Potri.008G059200, Potri.001G291600, Potri.013G157900, Potri.009G044100, Potri.013G035900, Potri.009G019900, Potri.001G132200, Potri.010G244700, Potri.011G007400, Potri.009G080200, Potri.007G052200, Potri.002G243300, Potri.012G021900, Potri.015G059600, Potri.014G165600,
Potri.009G115200, Potri.015G138200, Potri.018G139000, Potri.003G214500, Potri.002G122600, Potri.002G203800, Potri.006G095300, Potri.005G209000, Potri.005G162800, Potri.015G027600, Potri.008G152800, Potri.011G047500, Potri.019G058100, Potri.018G053200, Potri.001G320500, Potri.014G182700, Potri.013G131800, Potri.008G015400, Potri.010G087500, Potri.003G199300, Potri.006G087800, Potri.014G124000, Potri.009G170100, Potri.004G128600, Potri.015G046600,
Potri.017G037000, Potri.019G103600, Potri.010G215800, Potri.010G184600, Potri.002G254400, Potri.001G291900, Potri.010G170500, Potri.019G051200, Potri.010G005600, Potri.001G079300, Potri.018G040200, Potri.004G111500, Potri.007G039700, Potri.018G055200, Potri.005G003100, Potri.003G169500, Potri.004G142600, Potri.009G099500, Potri.002G137600, Potri.T140000, Potri.013G105600, Potri.011G015600, Potri.011G072000, Potri.013G070200, Potri.007G108100,
Potri.015G027100, Potri.005G178500, Potri.002G222900, Potri.015G093400, Potri.003G037000, Potri.008G018800, Potri.008G165700, Potri.017G054100, Potri.001G317300, Potri.003G147900, Potri.019G086800, Potri.008G145200, Potri.009G125700, Potri.005G058300, Potri.003G076000, Potri.012G134000, Potri.008G216600, Potri.012G127200, Potri.019G107800, Potri.006G005800, Potri.015G001100, Potri.016G088800, Potri.009G005700, Potri.001G082700, Potri.003G122700,
Potri.001G157000, Potri.017G095100, Potri.019G098400, Potri.009G125800, Potri.016G073400, Potri.010G219100, Potri.001G435900, Potri.006G242900, Potri.001G370900, Potri.004G149400, Potri.006G035200, Potri.006G155600, Potri.011G053900, Potri.002G199600, Potri.008G152100, Potri.001G407300, Potri.002G165400, Potri.003G083800, Potri.006G084000, Potri.007G027100, Potri.010G117800, Potri.001G013300, Potri.009G092000, Potri.005G066600, Potri.015G049500,
Potri.001G255000, Potri.001G430600, Potri.019G124800, Potri.003G066500, Potri.008G127800, Potri.009G063500, Potri.003G203100, Potri.016G081300, Potri.009G093400, Potri.010G062400, Potri.008G009800, Potri.010G249100, Potri.003G053300, Potri.005G073500, Potri.003G089300, Potri.014G090700, Potri.002G039100, Potri.012G073800, Potri.006G188700, Potri.013G147400, Potri.013G108200, Potri.010G128500, Potri.001G203300, Potri.010G169100, Potri.005G237100,
Potri.006G189900, Potri.013G139900, Potri.002G173400, Potri.005G112800, Potri.002G204400, Potri.012G037800, Potri.005G003300, Potri.002G104500, Potri.006G073900, Potri.001G304200, Potri.001G257800, Potri.004G229600, Potri.003G012500, Potri.016G029600, Potri.T159900, Potri.T007000, Potri.003G179100, Potri.017G095000, Potri.019G087300, Potri.014G105100, Potri.018G030000, Potri.003G040000, Potri.002G143600, Potri.009G112300, Potri.016G002800,
Potri.012G134900, Potri.015G037800, Potri.008G189700, Potri.015G142100, Potri.019G052800, Potri.002G099200, Potri.015G121500, Potri.012G039300, Potri.019G060000, Potri.018G083300, Potri.006G131300, Potri.004G201200, Potri.017G014500, Potri.010G219000, Potri.011G075000
